MapMan bin: Protein homeostasis > ubiquitin-proteasome system > ubiquitin-fold protein conjugation > URM conjugation > ubiquitin-fold protein (URM1)
Species: Sorghum bicolor
Database: MapMan bin assignment (PLAZA 5.0)
Identifier: 19.2.2.7.1
Parent bin: Protein homeostasis > ubiquitin-proteasome system > ubiquitin-fold protein conjugation > URM conjugation

Genes assigned to this bin (1):
- LOC8077271 (ubiquitin-related modifier 1 homolog)
